One subsystem of AGORA2 Collinsella aerofaciens ERR1203940, a genome-scale metabolic model of Collinsella aerofaciens ERR1203940, version 2.01: 9 reactions and 13 genes.

- 2 ATP + L-glutamine + H2O + Bicarbonate → 2 ADP + Carbamoyl phosphate + L-glutamate + 2 H+ + phosphate in the cytosol. Carbamoyl-Phosphate Synthase (Glutamine-Hydrolysing) (EC 6.3.5.5), encoded by ERR1203940.contigs.RAST.CDS.458 and ERR1203940.contigs.RAST.CDS.457.
- L-aspartate + Carbamoyl phosphate → N-Carbamoyl-L-aspartate + H+ + phosphate in the cytosol. aspartate carbamoyltransferase (EC 2.1.3.2), encoded by ERR1203940.contigs.RAST.CDS.1254.
- (S)-dihydroorotate + H2O ⇌ N-Carbamoyl-L-aspartate + H+ in the cytosol. Dihydroorotase (EC 3.5.2.3), encoded by ERR1203940.contigs.RAST.CDS.1253.
- ATP + L-glutamine + H2O + UTP → ADP + CTP + L-glutamate + 2 H+ + phosphate in the cytosol. CTP Synthase (Glutamine) (EC 6.3.4.2), encoded by ERR1203940.contigs.RAST.CDS.221.
- (S)-dihydroorotate + Ubiquinone-8 → Orotate + Ubiquinol-8 in the cytosol. dihydoorotic acid dehydrogenase (quinone8) (EC 1.3.5.2), encoded by ERR1203940.contigs.RAST.CDS.1252 and ERR1203940.contigs.RAST.CDS.1251.
- Orotate + 5-Phospho-alpha-D-ribose 1-diphosphate → Orotidine 5-phosphate + Diphosphate in the cytosol. Orotidine-5-phosphate pyrophosphate phosphoribosyltransferase (EC 2.4.2.10), encoded by ERR1203940.contigs.RAST.CDS.1181.
- H+ + Orotidine 5-phosphate → CO2 + UMP in the cytosol. Orotidine-5-Phosphate Decarboxylase (EC 4.1.1.23), encoded by ERR1203940.contigs.RAST.CDS.1250.
- (S)-dihydroorotate + Menaquinone 8 → Menaquinol 8 + Orotate in the cytosol. dihydroorotic acid (menaquinone-8) (EC 1.3.5.2), encoded by ERR1203940.contigs.RAST.CDS.1252 and ERR1203940.contigs.RAST.CDS.1251.
- alpha-D-Ribose 5-phosphate + uracil ⇌ H2O + Pseudouridine 5-phosphate in the cytosol. yUMP synthetase (EC 4.2.1.70), encoded by (ERR1203940.contigs.RAST.CDS.364 and ERR1203940.contigs.RAST.CDS.1671) or (unknown gene and ERR1203940.contigs.RAST.CDS.1639 and ERR1203940.contigs.RAST.CDS.1187 and unknown genes.

Genes: ERR1203940.contigs.RAST.CDS.1254, ERR1203940.contigs.RAST.CDS.458, ERR1203940.contigs.RAST.CDS.457, ERR1203940.contigs.RAST.CDS.221, ERR1203940.contigs.RAST.CDS.1252, ERR1203940.contigs.RAST.CDS.1251, ERR1203940.contigs.RAST.CDS.1253, ERR1203940.contigs.RAST.CDS.1250, ERR1203940.contigs.RAST.CDS.1181, ERR1203940.contigs.RAST.CDS.364, ERR1203940.contigs.RAST.CDS.1671, ERR1203940.contigs.RAST.CDS.1639, ERR1203940.contigs.RAST.CDS.1187

Subsystem: Pyrimidine synthesis